# Nicotinate and nicotinamide metabolism - Bifidobacterium subtile
KEGG pathway bsue00760
Organism: Bifidobacterium subtile (Prokaryotes > Bacteria > Actinomycetota > Bifidobacterium)
Genes are placed on KEGG's reference pathway by orthology. The organism may not use every step.
Class: Metabolism > Metabolism of cofactors and vitamins

Reactions
  Maleic acid <=> Fumarate (R01087, EC 5.2.1.1). Catalysed by maleate isomerase: BS3272_08605.
  Nicotinate D-ribonucleotide <=> Deamino-NAD+. ATP + Nicotinate D-ribonucleotide <=> Diphosphate + Deamino-NAD+ (R03005, EC 2.7.7.18). Catalysed by nicotinate-nucleotide adenylyltransferase: BS3272_05720.
  Deamino-NAD+ => NAD+. ATP + Deamino-NAD+ + L-Glutamine + H2O <=> AMP + Diphosphate + NAD+ + L-Glutamate (R00257, EC 6.3.5.1). Catalysed by NAD+ synthase (glutamine-hydrolysing): BS3272_07405.
  Succinate semialdehyde => Succinate. Succinate semialdehyde + NAD+ + H2O <=> Succinate + NADH + H+ (R00713, EC 1.2.1.16). Catalysed by succinate-semialdehyde dehydrogenase / glutarate-semialdehyde dehydrogenase: BS3272_02155.
  Succinate semialdehyde => Succinate. Succinate semialdehyde + NADP+ + H2O <=> Succinate + NADPH + H+ (R00714, EC 1.2.1.16, 1.2.1.79). Catalysed by succinate-semialdehyde dehydrogenase / glutarate-semialdehyde dehydrogenase: BS3272_02155.
  Nicotinate D-ribonucleotide <=> Nicotinate. Nicotinate D-ribonucleotide + Diphosphate + ADP + Orthophosphate <=> Nicotinate + 5-Phospho-alpha-D-ribose 1-diphosphate + ATP + H2O + H+ (R01724, EC 6.3.4.21). Catalysed by nicotinate phosphoribosyltransferase: BS3272_01490.
  Nicotinate D-ribonucleotide => Nicotinate D-ribonucleoside. Nicotinate D-ribonucleotide + H2O <=> Nicotinate D-ribonucleoside + Orthophosphate (R03346, EC 3.1.3.5). Catalysed by 5'-nucleotidase: BS3272_04235.
  Deamino-NAD+ => Nicotinate D-ribonucleotide. Deamino-NAD+ + H2O <=> AMP + Nicotinate D-ribonucleotide (R03004, EC 3.6.1.22). Catalysed by NAD+ diphosphatase: nudC (BS3272_07800).
  Nicotinamide => Nicotinate. Nicotinamide + H2O <=> Nicotinate + Ammonia (R01268, EC 3.5.1.19). Catalysed by nicotinamidase/pyrazinamidase: BS3272_02075.
  NAD+ => Nicotinamide D-ribonucleotide. NAD+ + H2O <=> AMP + Nicotinamide D-ribonucleotide (R00103, EC 3.6.1.22). Catalysed by NAD+ diphosphatase: nudC.
  Nicotinamide D-ribonucleotide <=> NAD+. ATP + Nicotinamide D-ribonucleotide <=> Diphosphate + NAD+ (R00137, EC 2.7.7.18). Catalysed by nicotinate-nucleotide adenylyltransferase: BS3272_05720.
  NAD+ => NADP+. ATP + NAD+ <=> ADP + NADP+ (R00104, EC 2.7.1.23). Catalysed by NAD+ kinase: BS3272_05770.
  NAD+ => Nicotinamide. NAD+ + Histone N6-acetyl-L-lysine + H2O <=> Nicotinamide + Histone-L-lysine + O-Acetyl-ADP-ribose + H+ (R10633, EC 2.3.1.286). Catalysed by NAD-dependent protein deacetylase/lipoamidase: BS3272_10475.
  NAD+ => Nicotinamide. NAD+ + Protein N6-acetyl-L-lysine + H2O <=> Nicotinamide + Protein lysine + O-Acetyl-ADP-ribose + H+ (R10634, EC 2.3.1.286). Catalysed by NAD-dependent protein deacetylase/lipoamidase: BS3272_10475.
  NAD+ <=> NADP+. NADPH + NAD+ + H+ <=> NADP+ + NADH + H+ (R13176, EC 7.1.1.1). Catalysed by proton-translocating NAD(P)+ transhydrogenase subunit alpha: BS3272_10305; proton-translocating NAD(P)+ transhydrogenase subunit beta: pntB (BS3272_10300).
  Nicotinamide D-ribonucleotide => Nicotinate D-ribonucleotide. Nicotinamide D-ribonucleotide + H2O <=> Nicotinate D-ribonucleotide + Ammonia (R02322, EC 3.5.1.42). Catalysed by nicotinamide-nucleotide amidase: BS3272_03040.
  Nicotinamide D-ribonucleotide => Nicotinamide-beta-riboside. Nicotinamide D-ribonucleotide + H2O <=> Nicotinamide-beta-riboside + Orthophosphate (R02323, EC 3.1.3.5). Catalysed by 5'-nucleotidase: BS3272_04235.
